AGORA2 Campylobacter sputorum bv faecalis CCUG 20703: Histidine metabolism
Organism: Campylobacter sputorum bv faecalis CCUG 20703
10 reactions and 9 genes.

- ATP + 5-Phospho-alpha-D-ribose 1-diphosphate → Diphosphate + 1-(5-Phosphoribosyl)-ATP in the cytosol. ATP phosphoribosyltransferase (EC 2.4.2.17), encoded by CSF_RS03295.
- H2O + 1-(5-Phosphoribosyl)-ATP → H+ + Diphosphate + 1-(5-Phosphoribosyl)-AMP in the cytosol. phosphoribosyl-ATP pyrophosphatase (EC 3.6.1.31), encoded by CSF_RS01545 and CSF_RS01545.
- H2O + 1-(5-Phosphoribosyl)-AMP → 1-(5-Phosphoribosyl)-5-[(5-phosphoribosylamino)methylideneamino]imidazole-4-carboxamide in the cytosol. phosphoribosyl-AMP cyclohydrolase (EC 3.5.4.19), encoded by CSF_RS01545 and CSF_RS01545.
- 1-(5-Phosphoribosyl)-5-[(5-phosphoribosylamino)methylideneamino]imidazole-4-carboxamide ⇌ 5-[(5-phospho-1-deoxyribulos-1-ylamino)methylideneamino]-1-(5-phosphoribosyl)imidazole-4-carboxamide in the cytosol. 1-(5-phosphoribosyl)-5-[(5-phosphoribosylamino)methylideneamino)imidazole-4-carboxamide isomerase (EC 5.3.1.16), encoded by CSF_RS06825.
- L-glutamine + 5-[(5-phospho-1-deoxyribulos-1-ylamino)methylideneamino]-1-(5-phosphoribosyl)imidazole-4-carboxamide → 5-Amino-1-(5-Phospho-D-ribosyl)imidazole-4-carboxamide + D-erythro-1-(Imidazol-4-yl)glycerol 3-phosphate + L-glutamate + H+ in the cytosol. Imidazole-glycerol-3-phosphate synthase (EC 2.4.2.-), encoded by CSF_RS06830 and CSF_RS08945.
- 2-Oxoglutarate + L-Histidinol phosphate ⇌ L-glutamate + 3-(Imidazol-4-yl)-2-oxopropyl phosphate in the cytosol. Histidinol-phosphate aminotransferase (EC 2.6.1.9), encoded by CSF_RS07340 and CSF_RS07340.
- H2O + L-Histidinol phosphate → L-Histidinol + phosphate in the cytosol. histidinol-phosphatase (EC 3.1.3.15), encoded by CSF_RS06375.
- L-Histidinol + NAD+ ⇌ H+ + L-Histidinal + NADH in the cytosol. L-histidinol:NAD+ oxidoreductase, encoded by CSF_RS03535.
- H2O + L-Histidinal + NAD+ → 2 H+ + L-histidine + NADH in the cytosol. L-histidinal:NAD+ oxidoreductase, encoded by CSF_RS03535.
- H2O + Indole-3-acetamide → indole-3-acetate + Ammonium in the cytosol. iad[c] amidohydrolase (EC 3.5.1.4), encoded by CSF_RS05540.